XMP biosynthesis via de novo pathway in Fusarium flagelliforme

Class: Purine metabolism. Proteins placed by automatic annotation (unreviewed entries).

Sub-pathway: XMP from IMP
Step 1 of 1: IMP dehydrogenase (EC 1.1.1.205). Genes: FIE12Z_4587 (A0A395MT57)
  IMP + NAD(+) + H2O = XMP + NADH + H(+) [RHEA:11708]
